Pathway: Lysine degradation - Xanthomonas sacchari
KEGG pathway xsa00310
Organism: Xanthomonas sacchari (Prokaryotes > Bacteria > other Gammaproteobacteria > Xanthomonas)
Derived from the reference map by orthology, which does not show that the pathway is active here.
Class: Metabolism > Amino acid metabolism

Reactions:
* 5-Aminopentanoate <=> 5-Oxopentanoate. 5-Aminopentanoate + 2-Oxoglutarate <=> 5-Oxopentanoate + L-Glutamate (R02274, EC 2.6.1.48). Catalysed by 4-aminobutyrate aminotransferase / (S)-3-amino-2-methylpropionate transaminase / 5-aminovalerate transaminase: SB85_20200.
* 5-Oxopentanoate <=> Glutarate. 5-Oxopentanoate + NAD+ + H2O <=> Glutarate + NADH + H+ (R02401, EC 1.2.1.20). Catalysed by succinate-semialdehyde dehydrogenase / glutarate-semialdehyde dehydrogenase: SB85_04610, SB85_16685.
* Glutaryl-CoA => Crotonoyl-CoA. Glutaryl-CoA + Electron-transferring flavoprotein <=> Crotonoyl-CoA + Reduced electron-transferring flavoprotein + CO2 (R02488, EC 1.3.8.6). Catalysed by glutaryl-CoA dehydrogenase: SB85_03725.
* Crotonoyl-CoA => (S)-3-Hydroxybutanoyl-CoA. (S)-3-Hydroxybutanoyl-CoA <=> Crotonoyl-CoA + H2O (R03026, EC 4.2.1.17). Catalysed by 3-hydroxyacyl-CoA dehydrogenase / enoyl-CoA hydratase / 3-hydroxybutyryl-CoA epimerase: SB85_06585.
* (S)-3-Hydroxybutanoyl-CoA <=> Acetoacetyl-CoA. (S)-3-Hydroxybutanoyl-CoA + NAD+ <=> Acetoacetyl-CoA + NADH + H+ (R01975, EC 1.1.1.35). Catalysed by 3-hydroxyacyl-CoA dehydrogenase / enoyl-CoA hydratase / 3-hydroxybutyryl-CoA epimerase: SB85_06585.
* Acetoacetyl-CoA => Acetyl-CoA. 2 Acetyl-CoA <=> CoA + Acetoacetyl-CoA (R00238, EC 2.3.1.9). Catalysed by acetyl-CoA C-acetyltransferase: SB85_06435, SB85_13705.
* L-Lysine <=> D-Lysine (R00460, EC 5.1.1.10). Catalysed by amino-acid racemase: SB85_01135.
* Delta1-Piperideine-2-carboxylate => L-Pipecolate. L-Pipecolate + NADP+ <=> Delta1-Piperideine-2-carboxylate + NADPH + H+ (R02203, EC 1.5.1.21). Catalysed by delta1-piperideine-2-carboxylate reductase: SB85_05395.
* L-2-Aminoadipate 6-semialdehyde <=> L-2-Aminoadipate (R13037). Catalysed by L-aminoadipate-semialdehyde dehydrogenase: SB85_01165.
* 2-Oxoadipate => (R)-2-Hydroxyglutarate. 2-Oxoadipate + Oxygen <=> (R)-2-Hydroxyglutarate + CO2 (R13011, EC 1.13.11.93). Catalysed by 2-oxoadipate dioxygenase/decarboxylase: SB85_15380.
* [Dihydrolipoyllysine-residue succinyltransferase] S-glutaryldihydrolipoyllysine => Glutaryl-CoA. Glutaryl-CoA + Enzyme N6-(dihydrolipoyl)lysine <=> CoA + [Dihydrolipoyllysine-residue succinyltransferase] S-glutaryldihydrolipoyllysine (R02571, EC 2.3.1.61). Catalysed by 2-oxoglutarate dehydrogenase E2 component (dihydrolipoamide succinyltransferase): SB85_03525.
* Enzyme N6-(dihydrolipoyl)lysine => Enzyme N6-(lipoyl)lysine. Enzyme N6-(dihydrolipoyl)lysine + NAD+ <=> Enzyme N6-(lipoyl)lysine + NADH + H+ (R07618, EC 1.8.1.4). Catalysed by dihydrolipoyl dehydrogenase: SB85_03530, SB85_10055.
* 4-Trimethylammoniobutanal => 4-Trimethylammoniobutanoate. 4-Trimethylammoniobutanal + NAD+ + H2O <=> 4-Trimethylammoniobutanoate + NADH + H+ (R03283, EC 1.2.1.3). Catalysed by aldehyde dehydrogenase (NAD+): SB85_04985.

Compounds on the reference map, across all species:
Acetyl-CoA; 2-Oxoglutarate; Glycine; Succinate; L-Lysine; Thiamin diphosphate; Butanoyl-CoA; Acetoacetate; 2-Oxoadipate; Acetoacetyl-CoA; L-Pipecolate; 5-Aminopentanoate; N6-(L-1,3-Dicarboxypropyl)-L-lysine; (S)-2,3,4,5-Tetrahydropyridine-2-carboxylate; Carnitine; Glutarate; Glutaryl-CoA; D-Lysine; Crotonoyl-CoA; L-2-Aminoadipate; 5-Aminopentanamide; (R)-2-Hydroxyglutarate; (3S)-3,6-Diaminohexanoate; (S)-3-Hydroxybutanoyl-CoA; 4-Trimethylammoniobutanal; 4-Trimethylammoniobutanoate; (3S,5S)-3,5-Diaminohexanoate; Procollagen 5-hydroxy-L-lysine; (3S)-3-Hydroxy-N6,N6,N6-trimethyl-L-lysine; Cadaverine; Protein lysine; N6-Acetyl-L-lysine; 5-Acetamidopentanoate; (S)-2-Hydroxyglutarate; 6-Amino-2-oxohexanoate; 5-Oxopentanoate; 5-Phosphooxy-L-lysine; (S)-5-Amino-3-oxohexanoic acid; N6,N6,N6-Trimethyl-L-lysine; D-Lysopine; L-2-Aminoadipate 6-semialdehyde; Delta1-Piperideine-2-carboxylate; 5-(D-Galactosyloxy)-L-lysine-procollagen; (2R,5S)-2,5-Diaminohexanoate; L-3-Aminobutyryl-CoA; Protein N6-methyl-L-lysine; Protein N6,N6-dimethyl-L-lysine; Protein N6,N6,N6-trimethyl-L-lysine; 6-Acetamido-2-oxohexanoate; 2-Amino-5-oxohexanoate; [Dihydrolipoyllysine-residue succinyltransferase] S-glutaryldihydrolipoyllysine; 5-Aminopentanal; Enzyme N6-(lipoyl)lysine; Enzyme N6-(dihydrolipoyl)lysine; L-Hydroxylysine; 4-Carboxy-1-hydroxybutyryl-ThPP

Related pathways:
* Citrate cycle (TCA cycle); Lysine biosynthesis; Penicillin and cephalosporin biosynthesis; Biotin metabolism
